Organism: Sulfitobacter sabulilitoris. Proteins placed by automatic annotation (unreviewed entries).

Sub-pathway: dTMP from thymine
Step 1 of 2: thymidine phosphorylase (EC 2.4.2.4); pyrimidine-nucleoside phosphorylase (EC 2.4.2.2). Genes: deoA (FDT80_07500, A0A5S3PLU8)
  thymidine + phosphate = 2-deoxy-alpha-D-ribose 1-phosphate + thymine [RHEA:16037]

Pathway: dTMP biosynthesis via salvage pathway (pyrimidine metabolism) in Sulfitobacter sabulilitoris.
